Pyruvate metabolism in Leishmania major strain Friedlin
Subsystem of Path2Models BMID000000141763, a genome-scale metabolic model of Leishmania major strain Friedlin. It holds 25 reactions and 45 genes.
The model assigns no subsystems; reactions are grouped by the KEGG pathway of their KEGG reaction, so a group may be only a fragment of its pathway. Arrows are two-way because the pipeline did not curate directions.

1. Succinate:ubiquinone oxidoreductase (MNXR35686_i), EC 1.3.5.1
   succinate(2-) + Ubiquinone ⇌ Ubiquinol + fumarate(2-)  (intracellular)
   Genes: LMJF_24_1630
   KEGG R02164

2. (S)-malate hydro-lyase (fumarate-forming) (MNXR2338_i), EC 4.2.1.2
   H2O + fumarate(2-) ⇌ (S)-malate  (intracellular)
   Genes: LMJF_24_0320 or MetaCyc_G3IU_4944_MONOMER
   KEGG R01082

3. (S)-malate:NAD+ oxidoreductase (MNXR3464_i), EC 1.1.1.299, 1.1.1.37, 1.1.1.38
   H(+) + NADH(2-) + oxaloacetate ⇌ NAD(+) + (S)-malate  (intracellular)
   Genes: gMDH or cMDH or LMJF_34_0130 or LMJF_34_0140 or LMJF_34_0150 or mMDH or MetaCyc_G3IU_1743_MONOMER or MetaCyc_G3IU_1742_MONOMER or MetaCyc_G3IU_1741_MONOMER or MetaCyc_G3IU_1740_MONOMER
   KEGG R00342

4. (S)-malate:NAD+ oxidoreductase (decarboxylating) (MNXR3470_i), EC 1.1.1.38, 1.1.1.39, 1.1.1.40, 4.1.1.3
   NAD(+) + (S)-malate ⇌ NADH(2-) + CO(2) + pyruvate  (intracellular)
   Genes: LMJF_24_0770
   KEGG R00214

5. pyruvate:thiamin diphosphate acetaldehydetransferase (decarboxylating) (MNXR59103_i), EC 1.2.4.1, 2.2.1.6, 4.1.1.1
   H(+) + H(+) + pyruvate + Thiamine diphosphate ⇌ CO(2) + 2-Hydroxyethyl-ThPP  (intracellular)
   Genes: LMJF_18_1380 or LMJF_25_1710 or LMJF_21_0550 or LMJF_31_2640 or LMJF_31_2650 or GCVL-2 or LMJF_36_2660
   KEGG R00014

6. R03270 (MNXR59470_i), EC 1.2.4.1
   H(+) + [Dihydrolipoyllysine-residue acetyltransferase] S-acetyldihydrolipoyllysine + Thiamine diphosphate ⇌ 2-Hydroxyethyl-ThPP + Enzyme N6-(lipoyl)lysine  (intracellular)
   Genes: LMJF_18_1380 or LMJF_25_1710 or LMJF_21_0550 or LMJF_31_2640 or LMJF_31_2650 or GCVL-2 or LMJF_36_2660
   KEGG R03270

7. enzyme N6-(dihydrolipoyl)lysine:NAD+ oxidoreductase (MNXR60456_i), EC 1.8.1.4
   H(+) + NADH(2-) + Enzyme N6-(lipoyl)lysine ⇌ dihydrolipoylprotein + NAD(+)  (intracellular)
   Genes: LMJF_31_2640 or LMJF_31_2650 or GCVL-2 or LMJF_28_2420 or LMJF_36_3470 or LMJF_05_0180 or LMJF_21_1430 or LMJF_18_1380 or LMJF_21_0550 or LMJF_25_1710 or LMJF_36_2660
   KEGG R07618

8. acetyl-CoA:enzyme N6-(dihydrolipoyl)lysine S-acetyltransferase (MNXR15075_i), EC 2.3.1.12
   dihydrolipoylprotein + acetyl-CoA(4-) ⇌ CoA + [Dihydrolipoyllysine-residue acetyltransferase] S-acetyldihydrolipoyllysine  (intracellular)
   Genes: LMJF_21_0550 or LMJF_36_2660 or LMJF_18_1380 or LMJF_25_1710 or LMJF_31_2640 or LMJF_31_2650 or GCVL-2
   KEGG R02569

9. Acetaldehyde:NAD+ oxidoreductase (MNXR657_i), EC 1.17.1.4, 1.2.1.18, 1.2.1.19, 1.2.1.21, 1.2.1.22, 1.2.1.24, 1.2.1.28, 1.2.1.3, 1.2.1.31, 1.2.1.32, 1.2.1.36, 1.2.1.39, 1.2.1.41, 1.2.1.46, 1.2.1.47, 1.2.1.48, 1.2.1.5, 1.2.1.69, 1.2.1.8, 1.5.1.12
   H2O + acetaldehyde + NAD(+) ⇌ 2 H(+) + NADH(2-) + acetate  (intracellular)
   Genes: ALDH2 or MetaCyc_G3IU_549_MONOMER or MetaCyc_G3IU_2974_MONOMER or MetaCyc_G3IU_195_MONOMER or MetaCyc_G3IU_4626_MONOMER
   KEGG R00710

10. ATP:acetate adenylyltransferase (MNXR56306_i), EC 6.2.1.1
   H(+) + acetate + ATP ⇌ diphosphate(3-) + acetyl AMP  (intracellular)
   Genes: LMJF_23_0540 or LMJF_23_0710
   KEGG R00316

11. acetyl adenylate:CoA acetyltransferase (MNXR56276_i), EC 6.2.1.1
   H(+) + AMP + acetyl-CoA(4-) ⇌ CoA + acetyl AMP  (intracellular)
   Genes: LMJF_23_0540 or LMJF_23_0710
   KEGG R00236

12. ATP:pyruvate,phosphate phosphotransferase (MNXR4389_i), EC 2.7.9.1
   pyruvate + ATP + phosphate ⇌ H(+) + diphosphate(3-) + AMP + phosphoenolpyruvate  (intracellular)
   Genes: LMJF_11_1000 or MetaCyc_G3IU_7116_MONOMER
   KEGG R00206

13. ATP:pyruvate 2-O-phosphotransferase (MNXR4545_i), EC 2.7.1.40
   pyruvate + ATP ⇌ H(+) + ADP + phosphoenolpyruvate  (intracellular)
   Genes: LMJF_35_0020 or LMJF_35_0030 or LMJF_32_2950 or MetaCyc_G3IU_1274_MONOMER or MetaCyc_G3IU_1273_MONOMER
   KEGG R00200

14. NTP:pyruvate O2-phosphotransferase (MNXR15015_i), EC 2.7.1.40
   pyruvate + ribonucleoside triphosphate ⇌ ribonucleoside diphosphate + phosphoenolpyruvate  (intracellular)
   Genes: LMJF_35_0020 or LMJF_35_0030
   KEGG R02320

15. ATP:pyruvate,water phosphotransferase (MNXR4414_i), EC 2.7.9.2
   H2O + pyruvate + ATP ⇌ 2 H(+) + AMP + phosphoenolpyruvate + phosphate  (intracellular)
   Genes: LMJF_35_0020 or LMJF_35_0030
   KEGG R00199

16. ATP:oxaloacetate carboxy-lyase (transphosphorylating;phosphoenolpyruvate-forming) (MNXR4383_i), EC 4.1.1.49
   CO(2) + ADP + phosphoenolpyruvate ⇌ ATP + oxaloacetate  (intracellular)
   Genes: MetaCyc_G3IU_3976_MONOMER or MetaCyc_G3IU_3977_MONOMER
   KEGG R00341

17. Acetaldehyde:NADP+ oxidoreductase (MNXR658_i), EC 1.2.1.3, 1.2.1.4, 1.2.1.5
   H2O + NADP(+) + acetaldehyde ⇌ 2 H(+) + acetate + NADPH  (intracellular)
   Genes: ALDH2
   KEGG R00711

18. Acetyl phosphate phosphohydrolase (MNXR461_i), EC 3.6.1.7
   H2O + acetyl phosphate(2-) ⇌ H(+) + acetate + phosphate  (intracellular)
   Genes: LMJF_25_1960
   KEGG R00317

19. Acetate:CoA ligase (ADP-forming) (MNXR9724_i), EC 6.2.1.13
   CoA + acetate + ATP ⇌ acetyl-CoA(4-) + ADP + phosphate  (intracellular)
   Genes: LMJF_23_0540 or LMJF_23_0710
   KEGG R00229

20. Acetyl-CoA:carbon-dioxide ligase (ADP-forming) (MNXR358_i), EC 6.4.1.2
   H(+) + malonyl-CoA(5-) + ADP + phosphate ⇌ acetyl-CoA(4-) + ATP + bicarbonate  (intracellular)
   Genes: LMJF_31_2970
   KEGG R00742

21. Acetyl-CoA:formate C-acetyltransferase (MNXR4175_i), EC 1.97.1.4, 2.3.1.54
   CoA + pyruvate ⇌ acetyl-CoA(4-) + formate  (intracellular)
   Genes: LMJF_18_1380 or LMJF_21_0550 or LMJF_25_1710 or LMJF_31_2640 or LMJF_31_2650 or GCVL-2 or LMJF_36_2660
   KEGG R00212

22. pyruvate:ferredoxin 2-oxidoreductase (CoA-acetylating) (MNXR56605_i), EC 1.2.7.-, 1.2.7.1
   H(+) + CO(2) + reduced ferredoxin + acetyl-CoA(4-) ⇌ CoA + oxidized ferredoxin + pyruvate  (intracellular)
   Genes: LMJF_18_1380 or LMJF_21_0550 or LMJF_25_1710 or LMJF_31_2640 or LMJF_31_2650 or GCVL-2 or LMJF_36_2660
   KEGG R01196

23. (S)-Malate:NADP+ oxidoreductase(oxaloacetate-decarboxylating) (MNXR3471_i), EC 1.1.1.38, 1.1.1.39, 1.1.1.40, 4.1.1.3
   CO(2) + pyruvate + NADPH ⇌ NADP(+) + (S)-malate  (intracellular)
   Genes: MetaCyc_G3IU_4901_MONOMER
   KEGG R00216

24. Acetyl-CoA hydrolase (MNXR429_i), EC 3.1.2.1
   H2O + acetyl-CoA(4-) ⇌ H(+) + CoA + acetate  (intracellular)
   KEGG R00227

25. (R)-S-Lactoylglutathione hydrolase (MNXR2772_i), EC 3.1.2.6
   H(+) + (R)-lactate + glutathione ⇌ (R)-S-lactoylglutathionate(1-) + H2O  (intracellular)
   Genes: LMJF_12_0220
   KEGG R01736

Genes: ALDH2, MetaCyc_G3IU_549_MONOMER, MetaCyc_G3IU_2974_MONOMER, MetaCyc_G3IU_195_MONOMER, MetaCyc_G3IU_4626_MONOMER, LMJF_18_1380, LMJF_25_1710, LMJF_21_0550, LMJF_31_2640, LMJF_31_2650, GCVL-2, LMJF_36_2660, LMJF_35_0020, LMJF_35_0030, LMJF_32_2950, MetaCyc_G3IU_1274_MONOMER, MetaCyc_G3IU_1273_MONOMER, LMJF_28_2420, LMJF_36_3470, LMJF_05_0180, LMJF_21_1430, LMJF_24_1630, LMJF_24_0320, MetaCyc_G3IU_4944_MONOMER, gMDH, cMDH, LMJF_34_0130, LMJF_34_0140, LMJF_34_0150, mMDH, MetaCyc_G3IU_1743_MONOMER, MetaCyc_G3IU_1742_MONOMER, MetaCyc_G3IU_1741_MONOMER, MetaCyc_G3IU_1740_MONOMER, LMJF_11_1000, MetaCyc_G3IU_7116_MONOMER, LMJF_12_0220, LMJF_24_0770, LMJF_23_0540, LMJF_23_0710, LMJF_31_2970, LMJF_25_1960, MetaCyc_G3IU_4901_MONOMER, MetaCyc_G3IU_3976_MONOMER, MetaCyc_G3IU_3977_MONOMER